Organism: Sellimonas intestinalis. Proteins placed by automatic annotation (unreviewed entries).

Member: beta-ketoacyl-[acyl-carrier-protein] synthase III (EC 2.3.1.180); branched-chain beta-ketoacyl-[acyl-carrier-protein] synthase (EC 2.3.1.300). Genes: fabH (DW016_04930, A0A3E3K4D8)
  malonyl-[ACP] + acetyl-CoA + H(+) = 3-oxobutanoyl-[ACP] + CO2 + CoA [RHEA:12080]
  2-methylpropanoyl-CoA + malonyl-[ACP] + H(+) = 4-methyl-3-oxopentanoyl-[ACP] + CO2 + CoA [RHEA:42268]
  3-methylbutanoyl-CoA + malonyl-[ACP] + H(+) = 5-methyl-3-oxohexanoyl-[ACP] + CO2 + CoA [RHEA:42272]
  (2S)-2-methylbutanoyl-CoA + malonyl-[ACP] + H(+) = (4S)-4-methyl-3-oxohexanoyl-[ACP] + CO2 + CoA [RHEA:42276]
Member: 3-oxoacyl-[acyl-carrier-protein] reductase (EC 1.1.1.100). Genes: fabG (DW016_04950, A0A3E3K446)
  a (3R)-hydroxyacyl-[ACP] + NADP(+) = a 3-oxoacyl-[ACP] + NADPH + H(+) [RHEA:17397]
Member: beta-ketoacyl-[acyl-carrier-protein] synthase I (EC 2.3.1.41); beta-ketoacyl-[acyl-carrier-protein] synthase II (EC 2.3.1.179). Genes: fabF (DW016_04955, A0A3E3K4I0)
  a fatty acyl-[ACP] + malonyl-[ACP] + H(+) = a 3-oxoacyl-[ACP] + holo-[ACP] + CO2 [RHEA:22836]
  (9Z)-hexadecenoyl-[ACP] + malonyl-[ACP] + H(+) = 3-oxo-(11Z)-octadecenoyl-[ACP] + holo-[ACP] + CO2 [RHEA:55040]
Other members. Genes: accB (DW016_04960, A0A3E3K465), acpP (DW016_04935, A0A3E3K498), acpP (DW016_02600, A0A3E3K634)

Pathway: fatty acid biosynthesis (lipid metabolism) in Sellimonas intestinalis.
